Target: DDOST
Organism: Homo sapiens
Evidence: text mining, prediction, high-throughput screens or automatic expansion of pathway diagrams; not curated as such by hand
Identifier: P39656
Protein name: Dolichyl-diphosphooligosaccharide--protein glycosyltransferase 48 kDa subunit

Text-mined or predicted regulation:
E2F1 (Transcription factor E2F1) regulates transcription of DDOST [PAZAR, DoRothEA confidence D; PMID 21310950]
E2F4 (Transcription factor E2F4) regulates transcription of DDOST [PAZAR, DoRothEA confidence D; PMID 21247883]
Transcription factors without a cited paper, each regulates transcription of DDOST: CEBPZ, IRF3 [ReMap, DoRothEA confidence D]; CTCF, FOS, HNF4A, SPI1, ZNF263 [PAZAR, DoRothEA confidence D]; ELF1, GABPA [ENCODE-proximal]